MapMan bin: Protein biosynthesis > ribosome biogenesis > small ribosomal subunit (SSU) > SSU proteome > component RPS4
Species: Medicago truncatula
Database: MapMan bin assignment (PLAZA 5.0)
Identifier: 17.1.3.1.5
Parent bin: Protein biosynthesis > ribosome biogenesis > small ribosomal subunit (SSU) > SSU proteome

Genes assigned to this bin (4):
Medtr4g014590, Medtr5g018940, Medtr7g069950, Medtr8g052030
